Menaquinone biosynthesis in Amazona aestiva

Class: Quinol/quinone metabolism. Proteins placed by automatic annotation (unreviewed entries).

Member: 4-hydroxybenzoate polyprenyltransferase (EC 2.5.1.39). Genes: AAES_05330 (A0A0Q3X8V5)
  menadiol + (2E,6E,10E)-geranylgeranyl diphosphate = menaquinol-4 + diphosphate [RHEA:74083]
  all-trans-decaprenyl diphosphate + 4-hydroxybenzoate = 4-hydroxy-3-(all-trans-decaprenyl)benzoate + diphosphate [RHEA:44564]
